L-tryptophan biosynthesis in Flavobacterium xanthum

Class: Amino-acid biosynthesis. Proteins placed by automatic annotation (unreviewed entries).

Sub-pathway: L-tryptophan from chorismate
Step 2 of 5: anthranilate phosphoribosyltransferase (EC 2.4.2.18). Genes: trpD (SAMN05443669_10239, A0A1M7GAP0)
  N-(5-phospho-beta-D-ribosyl)anthranilate + diphosphate = 5-phospho-alpha-D-ribose 1-diphosphate + anthranilate [RHEA:11768]
Step 3 of 5: phosphoribosylanthranilate isomerase (EC 5.3.1.24). Genes: trpF (SAMN05443669_10237, A0A1M7GB12)
  N-(5-phospho-beta-D-ribosyl)anthranilate = 1-(2-carboxyphenylamino)-1-deoxy-D-ribulose 5-phosphate [RHEA:21540]
Step 4 of 5: indole-3-glycerol-phosphate synthase (EC 4.1.1.48). Genes: trpC (SAMN05443669_10238, A0A1M7GAW2)
  1-(2-carboxyphenylamino)-1-deoxy-D-ribulose 5-phosphate + H(+) = (1S,2R)-1-C-(indol-3-yl)glycerol 3-phosphate + CO2 + H2O [RHEA:23476]
Step 5 of 5: tryptophan synthase (EC 4.2.1.20). Genes: trpB (SAMN05443669_10236, A0A1M7GAC4), trpA (SAMN05443669_10233, A0A1M7GAF4)
  (1S,2R)-1-C-(indol-3-yl)glycerol 3-phosphate + L-serine = D-glyceraldehyde 3-phosphate + L-tryptophan + H2O [RHEA:10532]
